KBase model GCF_000006175.1: Transport
Organism: Methanococcus voltae A3
22 reactions and 24 genes.
The model file names no subsystems; reactions are grouped by the subsystem or pathway that their identifiers have in BiGG, VMH, KEGG or MetaCyc, so a group may be only a fragment of its pathway.

1. Lead (Pb+2) ABC transporter
   H2O [cytosol] + ATP [cytosol] + Pb [cytosol] -> ADP [cytosol] + Phosphate [cytosol] + H+ [cytosol] + Pb [extracellular space]
   Genes: MVOL_RS03880 and MVOL_RS07380

2. glycerol-3-phosphate transport in via proton symport
   H+ [extracellular space] + Glycerol-3-phosphate [extracellular space] <-> H+ [cytosol] + Glycerol-3-phosphate [cytosol]
   Genes: MVOL_RS07970

3. Ammonia transport via diffusion
   NH3 [extracellular space] <-> NH3 [cytosol]
   Genes: MVOL_RS03910

4. Butyro-betaine ABC transport
   H2O [cytosol] + ATP [cytosol] + Butyro-betaine [extracellular space] -> ADP [cytosol] + Phosphate [cytosol] + H+ [cytosol] + Butyro-betaine [cytosol]
   Genes: MVOL_RS00420 and MVOL_RS00115 and MVOL_RS00415 and MVOL_RS00120 and MVOL_RS00125 and MVOL_RS00410

5. ATP phosphohydrolase (vitamin B12-importing), EC 3.6.3.33
   H2O [cytosol] + ATP [cytosol] + Vitamin B12r [extracellular space] -> ADP [cytosol] + Phosphate [cytosol] + H+ [cytosol] + Vitamin B12r [cytosol]
   Genes: MVOL_RS03270 and MVOL_RS08135 and MVOL_RS03385 and MVOL_RS03390 and MVOL_RS03985 and MVOL_RS03990 and MVOL_RS04490

6. Proton sodium antiport
   H+ [cytosol] + Na+ [extracellular space] <-> H+ [extracellular space] + Na+ [cytosol]
   Genes: (MVOL_RS01490 and MVOL_RS04015 and MVOL_RS01915) or (MVOL_RS01490 and MVOL_RS04015 and MVOL_RS01915)

7. cobalt transport in/out via permease (no H+)
   Co2+ [cytosol] <-> Co2+ [extracellular space]
   Genes: MVOL_RS04555

8. arsenobetaine transport in via ABC system
   H2O [cytosol] + ATP [cytosol] + ARSENOBETAINE [extracellular space] -> ADP [cytosol] + Phosphate [cytosol] + H+ [cytosol] + ARSENOBETAINE [cytosol]
   Genes: MVOL_RS00420 and MVOL_RS00115 and MVOL_RS00415 and MVOL_RS00120 and MVOL_RS00125 and MVOL_RS00410

9. nitrate-transporting ATPase, EC 3.6.3.26, 7.3.2.e
   H2O [cytosol] + ATP [cytosol] + Nitrate [extracellular space] -> ADP [cytosol] + Phosphate [cytosol] + H+ [cytosol] + Nitrate [cytosol]
   Genes: MVOL_RS04040

10. Hypoxanthine ion-coupled transport
   H+ [extracellular space] + HYXN [extracellular space] <-> H+ [cytosol] + HYXN [cytosol]
   Genes: MVOL_RS05005

11. O2 transport via diffusion
   O2 [extracellular space] <-> O2 [cytosol]

12. Vitamin ABC transport
   H2O [cytosol] + ATP [cytosol] + Vitamin B12 [extracellular space] -> ADP [cytosol] + Phosphate [cytosol] + H+ [cytosol] + Vitamin B12 [cytosol]
   Genes: MVOL_RS03270 and MVOL_RS08135 and MVOL_RS03385 and MVOL_RS03390 and MVOL_RS03985 and MVOL_RS03990 and MVOL_RS04490

13. Uracil permease, EC 2.A.40.-.-
   H+ [extracellular space] + Uracil [extracellular space] <-> H+ [cytosol] + Uracil [cytosol]
   Genes: MVOL_RS03310

14. CO2 transporter via diffusion
   CO2 [extracellular space] <-> CO2 [cytosol]

15. Nitrogen exchange, diffusion
   N2 [cytosol] -> N2 [extracellular space]

16. chlorideion transport out via diffusion
   Cl- [extracellular space] -> Cl- [cytosol]

17. sulfate transport in via proton symport, EC 2.A.53.-.-
   Sulfate [extracellular space] + H+ [extracellular space] -> Sulfate [cytosol] + H+ [cytosol]

18. ZN2t4
   Zn2+ [extracellular space] + H+ [cytosol] + K+ [cytosol] -> Zn2+ [cytosol] + H+ [extracellular space] + K+ [extracellular space]

19. Copper transport via ABC system
   H2O [cytosol] + ATP [cytosol] + Cu2+ [extracellular space] -> ADP [cytosol] + Phosphate [cytosol] + Cu2+ [cytosol] + H+ [cytosol]
   Genes: MVOL_RS03880 and MVOL_RS07380

20. Copper-transporting ATPase, EC 3.6.3.-, 3.6.3.4, 3.A.3.-.-
   H2O [cytosol] + ATP [cytosol] + Cu2+ [cytosol] -> ADP [cytosol] + Phosphate [cytosol] + Cu2+ [extracellular space] + H+ [cytosol]
   Genes: MVOL_RS03880 and MVOL_RS07380

21. Mg2+-importing ATPase, EC 3.6.3.2, 7.2.2.m
   H2O [cytosol] + ATP [cytosol] + Mg [extracellular space] -> ADP [cytosol] + Phosphate [cytosol] + H+ [cytosol] + Mg [cytosol]

22. magnesium transport in/out via permease (no H+), EC 1.A.35.-.-
   Mg [cytosol] <-> Mg [extracellular space]
   Genes: MVOL_RS04555